Organism: Alysiella filiformis DSM 16848. Proteins placed by automatic annotation (unreviewed entries).

Sub-pathway: AMP from IMP
Step 1 of 2: adenylosuccinate synthase (EC 6.3.4.4). Genes: purA (SAMN02746062_02222, A0A286EP03)
  IMP + L-aspartate + GTP = N(6)-(1,2-dicarboxyethyl)-AMP + GDP + phosphate + 2 H(+) [RHEA:15753]
Step 2 of 2: adenylosuccinate lyase (EC 4.3.2.2). Genes: SAMN02746062_01804 (A0A286EFV9)
  (2S)-2-[5-amino-1-(5-phospho-beta-D-ribosyl)imidazole-4-carboxamido]succinate = 5-amino-1-(5-phospho-beta-D-ribosyl)imidazole-4-carboxamide + fumarate [RHEA:23920]
  N(6)-(1,2-dicarboxyethyl)-AMP = fumarate + AMP [RHEA:16853]

Pathway: AMP biosynthesis via de novo pathway (purine metabolism) in Alysiella filiformis DSM 16848.
